Organism: Nothobranchius furzeri. Proteins placed by automatic annotation (unreviewed entries).

Sub-pathway: S-adenosyl-L-methionine from L-methionine
Step 1 of 1: methionine adenosyltransferase (EC 2.5.1.6). Genes: mat1a (A0A8C6KHS4), mat2al (A0A8C6LFI4), MAT2A (A0A8C6P3S7)
  L-methionine + ATP + H2O = S-adenosyl-L-methionine + phosphate + diphosphate [RHEA:21080]

Not placed at a step:
Other members. Genes: MAT2B (A0A1A8ATP6)

Pathway: S-adenosyl-L-methionine biosynthesis (amino-acid biosynthesis) in Nothobranchius furzeri.
